A KEGG organism pathway
Organism: Pantoea anthophila (Prokaryotes > Bacteria > Enterobacteria > Pantoea)
Genes are placed on KEGG's reference pathway by orthology. The organism may not use every step.
Only part of this genome's gene assignments is listed here.

Genes
  OJ965_10055: FliC/FljB family flagellin [K02406]
  OJ965_20940: flagellin [K02406]
  OJ965_01940: fimbrial protein [K07345]
  OJ965_01955: type 1 fimbrial protein [K07345]
  OJ965_11820: type 1 fimbrial protein [K07345]
  OJ965_20810: type 1 fimbrial protein [K07345]

Name of this pathway: Shigellosis - Pantoea anthophila
KEGG pathway pano05131
Class: Human Diseases > Infectious disease: bacterial
